Gluconeogenesis in Moraxella bovoculi 237

Class: Carbohydrate biosynthesis. Proteins placed by automatic annotation (unreviewed entries).

Member: phosphoenolpyruvate carboxykinase (GTP) (EC 4.1.1.32). Genes: pckG (MBO_00990, A0A066UNG4)
  oxaloacetate + GTP = phosphoenolpyruvate + GDP + CO2 [RHEA:10388]
Member: pyruvate, water dikinase (EC 2.7.9.2). Genes: MBO_02720 (A0A066UJM0)
  pyruvate + ATP + H2O = phosphoenolpyruvate + AMP + phosphate + 2 H(+) [RHEA:11364]
Member: glucose-6-phosphate isomerase (EC 5.3.1.9). Genes: pgi (MBO_08596, A0A066UAM3)
  alpha-D-glucose 6-phosphate = beta-D-fructose 6-phosphate [RHEA:11816]
Member: triose-phosphate isomerase (EC 5.3.1.1). Genes: tpiA (MBO_09693, A0A066UJR1)
  D-glyceraldehyde 3-phosphate = dihydroxyacetone phosphate [RHEA:18585]
